Tetrahydrofolate biosynthesis in Colletotrichum asianum

Class: Cofactor biosynthesis. Proteins placed by automatic annotation (unreviewed entries).

Sub-pathway: 4-aminobenzoate from chorismate
Step 1 of 2: aminodeoxychorismate synthase (EC 2.6.1.85). Genes: GQ607_002295 (A0A8H3ZWQ4)
  chorismate + L-glutamine = 4-amino-4-deoxychorismate + L-glutamate [RHEA:11672]

Sub-pathway: 7,8-dihydrofolate from 2-amino-4-hydroxy-6-hydroxymethyl-7,8-dihydropteridine diphosphate and 4-aminobenzoate
Step 1 of 2: dihydropteroate synthase (EC 2.5.1.15); 2-amino-4-hydroxy-6-hydroxymethyldihydropteridine diphosphokinase (EC 2.7.6.3); dihydroneopterin aldolase (EC 4.1.2.25). Genes: GQ607_003534 (A0A8H3WMD8)
  (7,8-dihydropterin-6-yl)methyl diphosphate + 4-aminobenzoate = 7,8-dihydropteroate + diphosphate [RHEA:19949]
  6-hydroxymethyl-7,8-dihydropterin + ATP = (7,8-dihydropterin-6-yl)methyl diphosphate + AMP + H(+) [RHEA:11412]
  7,8-dihydroneopterin = 6-hydroxymethyl-7,8-dihydropterin + glycolaldehyde [RHEA:10540]

Not placed at a step:
Other members. Genes: GQ607_017393 (A0A8H3VRZ9)
